# Butanoate metabolism - Neoarius graeffei (lesser salmon catfish)
KEGG pathway ngra00650
Organism: Neoarius graeffei (lesser salmon catfish) (Eukaryotes > Animals > Fishes > Siluriformes)
Projected from a reference pathway through KEGG orthologs, so not all of it need apply to this organism.
Class: Metabolism > Carbohydrate metabolism

GABA (gamma-Aminobutyrate) shunt (module M00027, complete in this genome):
1) L-Glutamate => 4-Aminobutanoate. L-Glutamate <=> 4-Aminobutanoate + CO2 (R00261, EC 4.1.1.15). Catalysed by glutamate decarboxylase: gad3 (132871446), gad1b (132885434), gad2 (132886173), gad1a (132891295).
2) 4-Aminobutanoate <=> Succinate semialdehyde. 4-Aminobutanoate + 2-Oxoglutarate <=> Succinate semialdehyde + L-Glutamate (R01648, EC 2.6.1.19). Catalysed by 4-aminobutyrate aminotransferase / (S)-3-amino-2-methylpropionate transaminase: abat (132868273).
3) Succinate semialdehyde => Succinate. Succinate semialdehyde + NAD+ + H2O <=> Succinate + NADH + H+ (R00713, EC 1.2.1.24). Catalysed by succinate-semialdehyde dehydrogenase: aldh5a1 (132887023).

Ketone body biosynthesis, acetyl-CoA => acetoacetate/3-hydroxybutyrate/acetone (module M00088, partly present):
1) Acetyl-CoA <=> Acetoacetyl-CoA. 2 Acetyl-CoA <=> CoA + Acetoacetyl-CoA (R00238, EC 2.3.1.9). Catalysed by acetyl-CoA C-acetyltransferase: acat1 (132873733), acat2 (132883873).
2) Acetoacetyl-CoA + Acetyl-CoA => (S)-3-Hydroxy-3-methylglutaryl-CoA. (S)-3-Hydroxy-3-methylglutaryl-CoA + CoA <=> Acetyl-CoA + H2O + Acetoacetyl-CoA (R01978, EC 2.3.3.10). Catalysed by hydroxymethylglutaryl-CoA synthase: hmgcs1 (132873012).
3) (S)-3-Hydroxy-3-methylglutaryl-CoA => Acetoacetate + Acetyl-CoA. (S)-3-Hydroxy-3-methylglutaryl-CoA <=> Acetyl-CoA + Acetoacetate (R01360, EC 4.1.3.4). Catalysed by hydroxymethylglutaryl-CoA lyase: hmgcl (132894076).
4) Acetoacetate <=> (R)-3-Hydroxybutanoate. (R)-3-Hydroxybutanoate + NAD+ <=> Acetoacetate + NADH + H+ (R01361, EC 1.1.1.30). Catalysed by 3-hydroxybutyrate dehydrogenase: bdh1 (132886163).
5) From the product of step 3: Acetoacetate => Acetone. Reaction R01366. No gene is listed for this step.

Further reactions:
Acetoacetate <=> Acetoacetyl-CoA. Succinyl-CoA + Acetoacetate <=> Succinate + Acetoacetyl-CoA (R00410, EC 2.8.3.5). Catalysed by 3-oxoacid CoA-transferase: oxct1a (132892710).
Acetoacetate => Acetoacetyl-CoA. ATP + Acetoacetate + CoA <=> AMP + Diphosphate + Acetoacetyl-CoA (R01357, EC 6.2.1.16). Catalysed by acetoacetyl-CoA synthetase: aacs (132872630).
Butanoyl-CoA => Crotonoyl-CoA. Butanoyl-CoA + FAD <=> FADH2 + Crotonoyl-CoA (R01175, EC 1.3.8.1). Catalysed by butyryl-CoA dehydrogenase: acads (132873375).
Butanoic acid => Butanoyl-CoA. ATP + Butanoic acid + CoA <=> AMP + Diphosphate + Butanoyl-CoA (R01176, EC 6.2.1.2). Catalysed by medium-chain acyl-CoA synthetase: acsm3 (132871673).
Crotonoyl-CoA <=> (S)-3-Hydroxybutanoyl-CoA. (S)-3-Hydroxybutanoyl-CoA <=> Crotonoyl-CoA + H2O (R03026, EC 4.2.1.17). Catalysed by enoyl-CoA hydratase: echs1 (132888709); enoyl-CoA hydratase / 3-hydroxyacyl-CoA dehydrogenase / 3,2-trans-enoyl-CoA isomerase: ehhadh (132892078); enoyl-CoA hydratase / long-chain 3-hydroxyacyl-CoA dehydrogenase: hadhaa (132880885), hadhab (132894384).
(S)-3-Hydroxybutanoyl-CoA <=> Acetoacetyl-CoA. (S)-3-Hydroxybutanoyl-CoA + NAD+ <=> Acetoacetyl-CoA + NADH + H+ (R01975, EC 1.1.1.35). Catalysed by 3-hydroxyacyl-CoA dehydrogenase: hadh (132889709); enoyl-CoA hydratase / 3-hydroxyacyl-CoA dehydrogenase / 3,2-trans-enoyl-CoA isomerase: ehhadh.
2-Oxoglutarate => 2-Hydroxyglutarate. 2-Hydroxyglutarate + FAD <=> 2-Oxoglutarate + FADH2 (R03534, EC 1.1.99.2). Catalysed by 2-hydroxyglutarate dehydrogenase: l2hgdh (132888999), 132889006.

Modules complete in this genome:
GABA (gamma-Aminobutyrate) shunt (M00027)
